# Arginine and proline metabolism - Megalopta genalis
KEGG pathway mgen00330
Organism: Megalopta genalis (Eukaryotes > Animals > Insects > Hymenoptera)
Genes are placed on KEGG's reference pathway by orthology. The organism may not use every step.
Class: Metabolism > Amino acid metabolism

[Proline metabolism (module M00972, complete in this genome)]
Step 1: L-Ornithine <=> L-Glutamate 5-semialdehyde. L-Ornithine + 2-Oxoglutarate <=> L-Glutamate 5-semialdehyde + L-Glutamate (R00667, EC 2.6.1.13). Catalysed by ornithine--oxo-acid transaminase: 117219649, 117219652.
Step 2: L-Glutamate 5-semialdehyde <=> (S)-1-Pyrroline-5-carboxylate. L-Glutamate 5-semialdehyde <=> (S)-1-Pyrroline-5-carboxylate + H2O (R03314). Non-enzymatic.
Step 3: (S)-1-Pyrroline-5-carboxylate <=> L-Proline. L-Proline + NAD+ <=> (S)-1-Pyrroline-5-carboxylate + NADH + H+ (R01248, EC 1.5.1.2). Catalysed by pyrroline-5-carboxylate reductase: P5cr (117223893), 117227431. Alternatively: L-Proline + NADP+ <=> (S)-1-Pyrroline-5-carboxylate + NADPH + H+ (R01251, EC 1.5.1.2). Catalysed by pyrroline-5-carboxylate reductase: P5cr, 117227431.
Step 4: L-Proline => (S)-1-Pyrroline-5-carboxylate. L-Proline + Quinone <=> (S)-1-Pyrroline-5-carboxylate + Hydroquinone (R01253, EC 1.5.5.2). Catalysed by proline dehydrogenase: slgA (117229503).

[Proline biosynthesis, glutamate => proline (module M00015, complete in this genome)]
Step 1: L-Glutamate => L-Glutamyl 5-phosphate. ATP + L-Glutamate <=> ADP + L-Glutamyl 5-phosphate (R00239, EC 2.7.2.11). Catalysed by delta-1-pyrroline-5-carboxylate synthetase: P5CS (117218539).
Step 2: L-Glutamyl 5-phosphate => L-Glutamate 5-semialdehyde. L-Glutamate 5-semialdehyde + Orthophosphate + NADP+ <=> L-Glutamyl 5-phosphate + NADPH + H+ (R03313, EC 1.2.1.41). Catalysed by delta-1-pyrroline-5-carboxylate synthetase: P5CS.
Step 3: L-Glutamate 5-semialdehyde <=> (S)-1-Pyrroline-5-carboxylate. L-Glutamate 5-semialdehyde <=> (S)-1-Pyrroline-5-carboxylate + H2O (R03314). Non-enzymatic.
Step 4: (S)-1-Pyrroline-5-carboxylate <=> L-Proline. Reaction R01251 (P5cr, 117227431), as in step 3 of module M00972.

[Polyamine biosynthesis, arginine => ornithine => putrescine (module M00134, complete in this genome)]
Step 1: L-Arginine => L-Ornithine. L-Arginine + H2O <=> L-Ornithine + Urea (R00551, EC 3.5.3.1). Catalysed by arginase: arg (117220016).
Step 2: L-Ornithine => Putrescine. L-Ornithine <=> Putrescine + CO2 (R00670, EC 4.1.1.17). Catalysed by ornithine decarboxylase: 117222998, 117229649.

[Polyamine biosynthesis, arginine => agmatine => putrescine => spermidine (module M00133, partly present)]
Step 1: L-Arginine => Agmatine. Reaction R00566. No gene is listed for this step.
Step 2: Agmatine => Putrescine. Reaction R01157. No gene is listed for this step.
Step 3: New starting compound: S-Adenosyl-L-methionine => S-Adenosylmethioninamine. S-Adenosyl-L-methionine + H+ <=> S-Adenosylmethioninamine + CO2 (R00178, EC 4.1.1.50). Catalysed by S-adenosylmethionine decarboxylase: SamDC (117228804).
Step 4: S-Adenosylmethioninamine + Putrescine => Spermidine. S-Adenosylmethioninamine + Putrescine <=> 5'-Methylthioadenosine + Spermidine (R01920, EC 2.5.1.16). Catalysed by spermidine synthase: SpdS (117221586).

[Further reactions]
- N4-Acetylaminobutanal => 4-Acetamidobutanoate. N4-Acetylaminobutanal + NAD+ + H2O <=> 4-Acetamidobutanoate + NADH + H+ (R05050, EC 1.2.1.3). Catalysed by aldehyde dehydrogenase (NAD+): Aldh (117221988), 117223974; aldehyde dehydrogenase family 7 member A1: Aldh7A1 (117223838).
- L-Glutamate 5-semialdehyde => L-Glutamate. L-Glutamate 5-semialdehyde + NADP+ + H2O <=> L-Glutamate + NADPH + H+ (R13148, EC 1.2.1.88). Catalysed by 1-pyrroline-5-carboxylate dehydrogenase: P5CDh1 (117225420).
- L-Arginine => L-Arginine phosphate. ATP + L-Arginine <=> ADP + L-Arginine phosphate (R00554, EC 2.7.3.3). Catalysed by arginine kinase: 117218955, Argk1 (117219537).
- L-Arginine => N(omega)-Hydroxyarginine. L-Arginine + Oxygen + NADPH + H+ <=> N(omega)-Hydroxyarginine + NADP+ + H2O (R00558, EC 1.14.13.39). Catalysed by nitric-oxide synthase, brain: Nos (117222304).
- N(omega)-Hydroxyarginine => Nitric oxide. NADPH + 2 N(omega)-Hydroxyarginine + 2 Oxygen + H+ <=> NADP+ + 2 Nitric oxide + 2 L-Citrulline + 2 H2O (R00111, EC 1.14.13.39). Catalysed by nitric-oxide synthase, brain: Nos.
- 4-Aminobutanoate => Homocarnosine. Homocarnosine + H2O <=> 4-Aminobutanoate + L-Histidine (R01992, EC 3.4.13.18). Catalysed by cytosolic nonspecific dipeptidase: 117221549.
- 4-Aminobutyraldehyde => 4-Aminobutanoate. 4-Aminobutyraldehyde + NADP+ + H2O <=> 4-Aminobutanoate + NADPH + H+ (R01986, EC 1.2.1.3). Catalysed by aldehyde dehydrogenase (NAD+): Aldh, 117223974; aldehyde dehydrogenase family 7 member A1: Aldh7A1.
- 4-Aminobutyraldehyde => 4-Aminobutanoate. 4-Aminobutyraldehyde + NAD+ + H2O <=> 4-Aminobutanoate + NADH + H+ (R02549, EC 1.2.1.3). Catalysed by aldehyde dehydrogenase (NAD+): Aldh, 117223974; aldehyde dehydrogenase family 7 member A1: Aldh7A1.
- Putrescine => N-Acetylputrescine. Acetyl-CoA + Putrescine <=> CoA + N-Acetylputrescine (R01154, EC 2.3.1.57). Catalysed by diamine N-acetyltransferase: 117229852.
- S-Adenosylmethioninamine + Spermidine => Spermine. S-Adenosylmethioninamine + Spermidine <=> 5'-Methylthioadenosine + Spermine (R02869, EC 2.5.1.22). Catalysed by spermine synthase: Sms (117220393).
- Spermine => Spermidine. Spermine + Oxygen + H2O <=> Spermidine + 3-Aminopropanal + Hydrogen peroxide (R09076, EC 1.5.3.16). Catalysed by spermine oxidase: 117223240.
- L-Glutamate 5-semialdehyde => L-Glutamate. L-Glutamate 5-semialdehyde + NAD+ + H2O <=> L-Glutamate + NADH + H+ (R00245, EC 1.2.1.88). Catalysed by 1-pyrroline-5-carboxylate dehydrogenase: P5CDh1.
- (S)-1-Pyrroline-5-carboxylate => L-Glutamate. (S)-1-Pyrroline-5-carboxylate + NAD+ + 2 H2O <=> L-Glutamate + NADH + H+ (R00707, EC 1.2.1.88). Catalysed by 1-pyrroline-5-carboxylate dehydrogenase: P5CDh1.
- L-Proline => Hydroxyproline. L-Proline + 2-Oxoglutarate + Oxygen <=> Hydroxyproline + Succinate + CO2 (R01252, EC 1.14.11.2). Catalysed by prolyl 4-hydroxylase: 117224000.
- L-1-Pyrroline-3-hydroxy-5-carboxylate => Hydroxyproline. Hydroxyproline + NAD+ <=> L-1-Pyrroline-3-hydroxy-5-carboxylate + NADH + H+ (R03291, EC 1.5.1.2). Catalysed by pyrroline-5-carboxylate reductase: P5cr, 117227431.
- L-1-Pyrroline-3-hydroxy-5-carboxylate => Hydroxyproline. Hydroxyproline + NADP+ <=> L-1-Pyrroline-3-hydroxy-5-carboxylate + NADPH + H+ (R03293, EC 1.5.1.2). Catalysed by pyrroline-5-carboxylate reductase: P5cr, 117227431.
- L-4-Hydroxyglutamate semialdehyde => L-erythro-4-Hydroxyglutamate. L-erythro-4-Hydroxyglutamate + NADH + H+ <=> L-4-Hydroxyglutamate semialdehyde + NAD+ + H2O (R05051, EC 1.2.1.88). Catalysed by 1-pyrroline-5-carboxylate dehydrogenase: P5CDh1.
- L-erythro-4-Hydroxyglutamate => (4R)-4-Hydroxy-2-oxoglutarate. L-erythro-4-Hydroxyglutamate + 2-Oxoglutarate <=> (4R)-4-Hydroxy-2-oxoglutarate + L-Glutamate (R05052, EC 2.6.1.1). Catalysed by aspartate aminotransferase, cytoplasmic: Got1 (117219728); aspartate aminotransferase, mitochondrial: Got2 (117224696).
- L-1-Pyrroline-3-hydroxy-5-carboxylate => L-erythro-4-Hydroxyglutamate. L-1-Pyrroline-3-hydroxy-5-carboxylate + NAD+ + 2 H2O <=> L-erythro-4-Hydroxyglutamate + NADH + H+ (R04444, EC 1.2.1.88). Catalysed by 1-pyrroline-5-carboxylate dehydrogenase: P5CDh1.
- L-1-Pyrroline-3-hydroxy-5-carboxylate => L-erythro-4-Hydroxyglutamate. L-1-Pyrroline-3-hydroxy-5-carboxylate + NADP+ + 2 H2O <=> L-erythro-4-Hydroxyglutamate + NADPH + H+ (R04445, EC 1.2.1.88). Catalysed by 1-pyrroline-5-carboxylate dehydrogenase: P5CDh1.
- D-Proline => 1-Pyrroline-2-carboxylate. D-Proline + Oxygen <=> 1-Pyrroline-2-carboxylate + Hydrogen peroxide (R02894, EC 1.4.3.3). Catalysed by D-amino-acid oxidase: 117229543.
- Peptide => L-Proline. Peptide + H2O <=> L-Proline + Peptide (R00135, EC 3.4.11.5). Catalysed by cytosol aminopeptidase: 117219634.

[Modules complete in this genome]
- Polyamine biosynthesis, arginine => ornithine => putrescine (M00134)
- Proline biosynthesis, glutamate => proline (M00015)
- Proline degradation, proline => glutamate (M00970)
- Proline metabolism (M00972)
